A KEGG organism pathway
Organism: Verrucomicrobia bacterium S94 (Prokaryotes > Bacteria > Verrucomicrobiota > unclassified Verrucomicrobia)
Derived from the reference map by orthology, which does not show that the pathway is active here.

## Reactions
5-Oxopentanoate <=> Glutarate. 5-Oxopentanoate + NAD+ + H2O <=> Glutarate + NADH + H+ (R02401, EC 1.2.1.20). Catalysed by succinate-semialdehyde dehydrogenase / glutarate-semialdehyde dehydrogenase: EGM51_06120.
(S)-2-Hydroxyglutarate => 2-Oxoglutarate. (S)-2-Hydroxyglutarate + Quinone <=> 2-Oxoglutarate + Hydroquinone (R12217, EC 1.1.5.13). Catalysed by (S)-2-hydroxyglutarate dehydrogenase: lhgO (EGM51_00570).
Enzyme N6-(dihydrolipoyl)lysine => Enzyme N6-(lipoyl)lysine. Enzyme N6-(dihydrolipoyl)lysine + NAD+ <=> Enzyme N6-(lipoyl)lysine + NADH + H+ (R07618, EC 1.8.1.4). Catalysed by dihydrolipoyl dehydrogenase: lpdA (EGM51_09055).
Cadaverine => 5-Aminopentanal. Cadaverine + 2-Oxoglutarate <=> 5-Aminopentanal + L-Glutamate (R12214, EC 2.6.1.82). Catalysed by putrescine aminotransferase: EGM51_16905.
L-Lysine <=> (3S)-3,6-Diaminohexanoate (R00461, EC 5.4.3.2). Catalysed by lysine 2,3-aminomutase: EGM51_06330.

This pathway is Lysine degradation - Verrucomicrobia bacterium S94.
KEGG pathway vbs00310
Class: Metabolism > Amino acid metabolism
